Peptidoglycan biosynthesis in Levilactobacillus namurensis DSM 19117

Class: Cell wall biogenesis. Proteins placed by automatic annotation (unreviewed entries).

Member: D-alanine--D-alanine ligase (EC 6.3.2.4). Genes: ddl (FD30_GL001243, A0A0R1JZR7)
  2 D-alanine + ATP = D-alanyl-D-alanine + ADP + phosphate + H(+) [RHEA:11224]
Member: UDP-N-acetylmuramate dehydrogenase (EC 1.3.1.98). Genes: murB (FD30_GL001611, A0A0R1KAU2)
  UDP-N-acetyl-alpha-D-muramate + NADP(+) = UDP-N-acetyl-3-O-(1-carboxyvinyl)-alpha-D-glucosamine + NADPH + H(+) [RHEA:12248]
Member: glutamate racemase (EC 5.1.1.3). Genes: murI (FD30_GL002100, A0A0R1JUL4), murI (FD30_GL001131, A0A0R1K062)
  L-glutamate = D-glutamate [RHEA:12813]
Member: UDP-N-acetylmuramoyl-L-alanine--D-glutamate ligase (EC 6.3.2.9). Genes: murD (FD30_GL002169, A0A0R1JT76)
  UDP-N-acetyl-alpha-D-muramoyl-L-alanine + D-glutamate + ATP = UDP-N-acetyl-alpha-D-muramoyl-L-alanyl-D-glutamate + ADP + phosphate + H(+) [RHEA:16429]
Member: UDP-N-acetylglucosamine 1-carboxyvinyltransferase (EC 2.5.1.7). Genes: murA (FD30_GL001724, A0A0R1JXE3), murA (FD30_GL001251, A0A0R1JZV8)
  phosphoenolpyruvate + UDP-N-acetyl-alpha-D-glucosamine = UDP-N-acetyl-3-O-(1-carboxyvinyl)-alpha-D-glucosamine + phosphate [RHEA:18681]
Member: phospho-N-acetylmuramoyl-pentapeptide-transferase (EC 2.7.8.13). Genes: mraY (FD30_GL002168, A0A0R1K104)
  UDP-N-acetyl-alpha-D-muramoyl-L-alanyl-gamma-D-glutamyl-L-lysyl-D-alanyl-D-alanine + di-trans,octa-cis-undecaprenyl phosphate = Mur2Ac(oyl-L-Ala-gamma-D-Glu-L-Lys-D-Ala-D-Ala)-di-trans,octa-cis-undecaprenyl diphosphate + UMP [RHEA:21920]
Member: undecaprenyldiphospho-muramoylpentapeptide beta-N-acetylglucosaminyltransferase (EC 2.4.1.227). Genes: murG (FD30_GL002170, A0A0R1JT48)
  Mur2Ac(oyl-L-Ala-gamma-D-Glu-L-Lys-D-Ala-D-Ala)-di-trans,octa-cis-undecaprenyl diphosphate + UDP-N-acetyl-alpha-D-glucosamine = beta-D-GlcNAc-(1->4)-Mur2Ac(oyl-L-Ala-gamma-D-Glu-L-Lys-D-Ala-D-Ala)-di-trans,octa-cis-undecaprenyl diphosphate + UDP + H(+) [RHEA:23192]
Member: UDP-N-acetylmuramate--L-alanine ligase (EC 6.3.2.8). Genes: murC (FD30_GL000604, A0A0R1KBU2)
  UDP-N-acetyl-alpha-D-muramate + L-alanine + ATP = UDP-N-acetyl-alpha-D-muramoyl-L-alanine + ADP + phosphate + H(+) [RHEA:23372]
Member: UDP-N-acetylmuramoyl-tripeptide--D-alanyl-D-alanine ligase (EC 6.3.2.10). Genes: murF (FD30_GL001713, A0A0R1JY68)
  D-alanyl-D-alanine + UDP-N-acetyl-alpha-D-muramoyl-L-alanyl-gamma-D-glutamyl-meso-2,6-diaminopimelate + ATP = UDP-N-acetyl-alpha-D-muramoyl-L-alanyl-gamma-D-glutamyl-meso-2,6-diaminopimeloyl-D-alanyl-D-alanine + ADP + phosphate + H(+) [RHEA:28374]
  UDP-N-acetyl-alpha-D-muramoyl-L-alanyl-gamma-D-glutamyl-L-lysine + D-alanyl-D-alanine + ATP = UDP-N-acetyl-alpha-D-muramoyl-L-alanyl-gamma-D-glutamyl-L-lysyl-D-alanyl-D-alanine + ADP + phosphate + H(+) [RHEA:16085]
Member: lipid II isoglutaminyl synthase (glutamine-hydrolyzing) (EC 6.3.5.13); glutaminase (EC 3.5.1.2). Genes: gatD (FD30_GL001268, A0A0R1JZV5)
  beta-D-GlcNAc-(1->4)-Mur2Ac(oyl-L-Ala-gamma-D-Glu-L-Lys-D-Ala-D-Ala)-di-trans,octa-cis-undecaprenyl diphosphate + L-glutamine + ATP + H2O = beta-D-GlcNAc-(1->4)-Mur2Ac(oyl-L-Ala-D-isoglutaminyl-L-Lys-D-Ala-D-Ala)-di-trans,octa-cis-undecaprenyl diphosphate + L-glutamate + ADP + phosphate + H(+) [RHEA:57928]
  L-glutamine + H2O = L-glutamate + NH4(+) [RHEA:15889]
Member: lipid II isoglutaminyl synthase (glutamine-hydrolyzing) (EC 6.3.5.13). Genes: murT (FD30_GL001267, A0A0R1JZX5)
  beta-D-GlcNAc-(1->4)-Mur2Ac(oyl-L-Ala-gamma-D-Glu-L-Lys-D-Ala-D-Ala)-di-trans,octa-cis-undecaprenyl diphosphate + L-glutamine + ATP + H2O = beta-D-GlcNAc-(1->4)-Mur2Ac(oyl-L-Ala-D-isoglutaminyl-L-Lys-D-Ala-D-Ala)-di-trans,octa-cis-undecaprenyl diphosphate + L-glutamate + ADP + phosphate + H(+) [RHEA:57928]
  beta-D-GlcNAc-(1->4)-Mur2Ac(oyl-L-Ala-gamma-D-O-P-Glu-L-Lys-D-Ala-D-Ala)-di-trans,octa-cis-undecaprenyl diphosphate + NH4(+) = beta-D-GlcNAc-(1->4)-Mur2Ac(oyl-L-Ala-D-isoglutaminyl-L-Lys-D-Ala-D-Ala)-di-trans,octa-cis-undecaprenyl diphosphate + phosphate + H(+) [RHEA:57932]
  beta-D-GlcNAc-(1->4)-Mur2Ac(oyl-L-Ala-gamma-D-Glu-L-Lys-D-Ala-D-Ala)-di-trans,octa-cis-undecaprenyl diphosphate + ATP = beta-D-GlcNAc-(1->4)-Mur2Ac(oyl-L-Ala-gamma-D-O-P-Glu-L-Lys-D-Ala-D-Ala)-di-trans,octa-cis-undecaprenyl diphosphate + ADP [RHEA:59488]
Other members. Genes: FD30_GL000444 (A0A0R1JQA7), FD30_GL002150 (A0A0R1JZY5), FD30_GL001704 (A0A0R1K3C6), murE (FD30_GL001070, A0A0R1K6L1)
